FAD biosynthesis in Devosia epidermidihirudinis

Class: Cofactor biosynthesis. Proteins placed by automatic annotation (unreviewed entries).

Sub-pathway: FAD from FMN
Step 1 of 1: FAD synthase (EC 2.7.7.2); riboflavin kinase (EC 2.7.1.26). Genes: WH87_17490 (A0A0F5Q379)
  FMN + ATP + H(+) = FAD + diphosphate [RHEA:17237]
  riboflavin + ATP = FMN + ADP + H(+) [RHEA:14357]
